Tyrosine, Tryptophan, and Phenylalanine Metabolism in Mycobacterium gordonae DSM 44160
Subsystem of EMBL GEMs Mycobacterium gordonae DSM 44160, a genome-scale metabolic model of Mycobacterium gordonae DSM 44160. It holds 20 reactions and 20 genes.
The model file names no subsystems; reactions are grouped by the subsystem or pathway that their identifiers have in BiGG, VMH, KEGG or MetaCyc, so a group may be only a fragment of its pathway.

1. 3-deoxy-D-arabino-heptulosonate 7-phosphate synthetase, EC 2.5.1.54
   D-Erythrose 4-phosphate + H2O + Phosphoenolpyruvate → 2-Dehydro-3-deoxy-D-arabino-heptonate 7-phosphate + Phosphate  (cytosol)
   Genes: WP_065133977.1

2. 3-dehydroquinate synthase, EC 4.2.3.4
   2-Dehydro-3-deoxy-D-arabino-heptonate 7-phosphate → 3-Dehydroquinate + Phosphate  (cytosol)
   Genes: WP_065136032.1

3. 3-dehydroquinate dehydratase, irreversible, EC 4.2.1.10
   3-Dehydroquinate → 3-Dehydroshikimate + H2O  (cytosol)
   Genes: WP_065136033.1

4. Shikimate dehydrogenase, EC 1.1.1.282
   3-Dehydroshikimate + H+ + NADPH ⇌ NADP+ + Shikimate  (cytosol)
   Genes: WP_082986709.1

5. Shikimate kinase, EC 2.7.1.71
   ATP + Shikimate → ADP + H+ + Shikimate 5-phosphate  (cytosol)
   Genes: WP_065136031.1

6. 3-phosphoshikimate 1-carboxyvinyltransferase, EC 2.5.1.19
   Phosphoenolpyruvate + Shikimate 5-phosphate ⇌ 5-O-(1-Carboxyvinyl)-3-phosphoshikimate + Phosphate  (cytosol)
   Genes: WP_069433347.1

7. Chorismate synthase, EC 4.2.3.5
   5-O-(1-Carboxyvinyl)-3-phosphoshikimate → Chorismate + Phosphate  (cytosol)
   Genes: WP_069433830.1

8. Anthranilate synthase, EC 4.1.3.27
   Chorismate + L-Glutamine → Anthranilate + L-Glutamate + H+ + Pyruvate  (cytosol)
   Genes: WP_065132363.1 or WP_082986700.1

9. Anthranilate phosphoribosyltransferase, EC 2.4.2.18
   Anthranilate + 5-Phospho-alpha-D-ribose 1-diphosphate → Diphosphate + N-(5-Phospho-D-ribosyl)anthranilate  (cytosol)

10. Phosphoribosylanthranilate isomerase (irreversible), EC 5.3.1.24
   N-(5-Phospho-D-ribosyl)anthranilate → 1-(2-Carboxyphenylamino)-1-deoxy-D-ribulose 5-phosphate  (cytosol)
   Genes: WP_065132354.1

11. Indole-3-glycerol-phosphate synthase, EC 4.1.1.48
   1-(2-Carboxyphenylamino)-1-deoxy-D-ribulose 5-phosphate + H+ → C'-(3-Indolyl)-glycerol 3-phosphate + CO2 + H2O  (cytosol)
   Genes: WP_055580236.1

12. Tryptophan synthase (indoleglycerol phosphate), EC 4.2.1.20
   C'-(3-Indolyl)-glycerol 3-phosphate + L-Serine → Glyceraldehyde 3-phosphate + H2O + L-Tryptophan  (cytosol)
   Genes: WP_065132347.1 and WP_069434744.1

13. Tryptophan synthase (indoleglycerol phosphate), EC 4.2.1.20
   C'-(3-Indolyl)-glycerol 3-phosphate → Glyceraldehyde 3-phosphate + Indole  (cytosol)
   Genes: WP_065132347.1 and WP_069434744.1

14. Tryptophan synthase (indole), EC 4.2.1.20
   Indole + L-Serine → H2O + L-Tryptophan  (cytosol)
   Genes: WP_065132347.1 and WP_069434744.1

15. Phenylalanine transaminase, EC 2.6.1.9
   2-Oxoglutarate + L-Phenylalanine ⇌ L-Glutamate + Phenylpyruvate  (cytosol)
   Genes: WP_069433717.1 or WP_082986352.1 or WP_083271354.1

16. Tyrosine transaminase, EC 2.6.1.1, 2.6.1.5, 2.6.1.57
   2-Oxoglutarate + L-Tyrosine ⇌ 3-(4-Hydroxyphenyl)pyruvate + L-Glutamate  (cytosol)
   Genes: WP_069433717.1 or WP_082986352.1

17. Chorismate mutase, EC 5.4.99.5
   Chorismate → Prephenate  (cytosol)
   Genes: WP_069433686.1

18. Prephenate dehydrogenase, EC 1.3.1.12
   NAD+ + Prephenate → 3-(4-Hydroxyphenyl)pyruvate + CO2 + NADH  (cytosol)
   Genes: WP_082986183.1

19. Prephenate dehydratase, EC 4.2.1.91
   H+ + Prephenate → CO2 + H2O + Phenylpyruvate  (cytosol)
   Genes: WP_069434933.1

20. Indole 3 pyruvate decarboxylase, EC 4.1.1.74
   H+ + Indolepyruvate ⇌ CO2 + Indole 3 acetaldehyde  (cytosol)
   Genes: WP_065137345.1